Organism: Motilibacter peucedani. Proteins placed by automatic annotation (unreviewed entries).

Member. Genes: CLV35_1418 (A0A420XSB6)
  a CDP-1,2-diacyl-sn-glycerol + 1D-myo-inositol 3-phosphate = a 1,2-diacyl-sn-glycero-3-phospho-(1D-myo-inositol-3-phosphate) + CMP + H(+) [RHEA:60504]
  1,2-di-(9Z-octadecenoyl)-sn-glycero-3-cytidine-5'-diphosphate + 1D-myo-inositol 3-phosphate = 1,2-di-(9Z-octadecenoyl)-sn-glycero-3-phospho-(1D-myo-inositol-3-phosphate) + CMP + H(+) [RHEA:61216]

Pathway: phosphatidylinositol phosphate biosynthesis (phospholipid metabolism) in Motilibacter peucedani.
